A KEGG organism pathway
Organism: Chromobacterium rhizoryzae (Prokaryotes > Bacteria > Betaproteobacteria > Chromobacterium)
Genes are placed on KEGG's reference pathway by orthology. The organism may not use every step.

Reactions:
UDP-N-acetyl-alpha-D-glucosamine => UDP-N-acetyl-3-(1-carboxyvinyl)-D-glucosamine. Phosphoenolpyruvate + UDP-N-acetyl-alpha-D-glucosamine <=> UDP-N-acetyl-3-(1-carboxyvinyl)-D-glucosamine + Orthophosphate (R00660, EC 2.5.1.7). Catalysed by UDP-N-acetylglucosamine 1-carboxyvinyltransferase: murA (D1345_21535).
UDP-N-acetyl-3-(1-carboxyvinyl)-D-glucosamine => UDP-N-acetylmuramate. UDP-N-acetylmuramate + NAD+ <=> UDP-N-acetyl-3-(1-carboxyvinyl)-D-glucosamine + NADH + H+ (R03191, EC 1.3.1.98). Catalysed by UDP-N-acetylmuramate dehydrogenase: D1345_06705.
UDP-N-acetylmuramate => UDP-N-acetylmuramoyl-L-alanine. ATP + UDP-N-acetylmuramate + L-Alanine <=> ADP + Orthophosphate + UDP-N-acetylmuramoyl-L-alanine (R03193, EC 6.3.2.8). Catalysed by UDP-N-acetylmuramate--alanine ligase: D1345_01270.
UDP-N-acetylmuramoyl-L-alanine => UDP-N-acetylmuramoyl-L-alanyl-D-glutamate. ATP + UDP-N-acetylmuramoyl-L-alanine + D-Glutamate <=> ADP + Orthophosphate + UDP-N-acetylmuramoyl-L-alanyl-D-glutamate (R02783, EC 6.3.2.9). Catalysed by UDP-N-acetylmuramoylalanine--D-glutamate ligase: D1345_01255.
UDP-N-acetylmuramoyl-L-alanyl-gamma-D-glutamyl-L-lysine + D-Alanyl-D-alanine => UDPMurNAc(oyl-L-Ala-D-gamma-Glu-L-Lys-D-Ala-D-Ala). ATP + UDP-N-acetylmuramoyl-L-alanyl-gamma-D-glutamyl-L-lysine + D-Alanyl-D-alanine <=> ADP + Orthophosphate + UDPMurNAc(oyl-L-Ala-D-gamma-Glu-L-Lys-D-Ala-D-Ala) (R04573, EC 6.3.2.10). Catalysed by UDP-N-acetylmuramoyl-tripeptide--D-alanyl-D-alanine ligase: D1345_01245.
UDPMurNAc(oyl-L-Ala-D-gamma-Glu-L-Lys-D-Ala-D-Ala) + di-trans,poly-cis-Undecaprenyl phosphate => MurAc(oyl-L-Ala-D-gamma-Glu-L-Lys-D-Ala-D-Ala)-diphospho-undecaprenol. UDPMurNAc(oyl-L-Ala-D-gamma-Glu-L-Lys-D-Ala-D-Ala) + di-trans,poly-cis-Undecaprenyl phosphate <=> UMP + MurAc(oyl-L-Ala-D-gamma-Glu-L-Lys-D-Ala-D-Ala)-diphospho-undecaprenol (R05629, EC 2.7.8.13). Catalysed by phospho-N-acetylmuramoyl-pentapeptide-transferase: D1345_01250.
MurAc(oyl-L-Ala-D-gamma-Glu-L-Lys-D-Ala-D-Ala)-diphospho-undecaprenol => Undecaprenyl-diphospho-N-acetylmuramoyl-(N-acetylglucosamine)-L-alanyl-gamma-D-glutamyl-L-lysyl-D-alanyl-D-alanine. MurAc(oyl-L-Ala-D-gamma-Glu-L-Lys-D-Ala-D-Ala)-diphospho-undecaprenol + UDP-N-acetyl-alpha-D-glucosamine <=> Undecaprenyl-diphospho-N-acetylmuramoyl-(N-acetylglucosamine)-L-alanyl-gamma-D-glutamyl-L-lysyl-D-alanyl-D-alanine + UDP (R05662, EC 2.4.1.227). Catalysed by UDP-N-acetylglucosamine--N-acetylmuramyl-(pentapeptide) pyrophosphoryl-undecaprenol N-acetylglucosamine transferase: murG (D1345_01265).
UDP-N-acetylmuramoyl-L-alanyl-D-glutamate => UDP-N-acetylmuramoyl-L-alanyl-gamma-D-glutamyl-meso-2,6-diaminopimelate. ATP + UDP-N-acetylmuramoyl-L-alanyl-D-glutamate + meso-2,6-Diaminoheptanedioate <=> ADP + Orthophosphate + UDP-N-acetylmuramoyl-L-alanyl-gamma-D-glutamyl-meso-2,6-diaminopimelate (R02788, EC 6.3.2.13). Catalysed by UDP-N-acetylmuramoyl-L-alanyl-D-glutamate--2,6-diaminopimelate ligase: D1345_01240.
UDP-N-acetylmuramoyl-L-alanyl-gamma-D-glutamyl-meso-2,6-diaminopimelate + D-Alanyl-D-alanine => UDP-N-acetylmuramoyl-L-alanyl-D-glutamyl-6-carboxy-L-lysyl-D-alanyl-D-alanine. ATP + UDP-N-acetylmuramoyl-L-alanyl-gamma-D-glutamyl-meso-2,6-diaminopimelate + D-Alanyl-D-alanine <=> ADP + Orthophosphate + UDP-N-acetylmuramoyl-L-alanyl-D-glutamyl-6-carboxy-L-lysyl-D-alanyl-D-alanine (R04617, EC 6.3.2.10). Catalysed by UDP-N-acetylmuramoyl-tripeptide--D-alanyl-D-alanine ligase: D1345_01245.
UDP-N-acetylmuramoyl-L-alanyl-D-glutamyl-6-carboxy-L-lysyl-D-alanyl-D-alanine + di-trans,poly-cis-Undecaprenyl phosphate => Undecaprenyl-diphospho-N-acetylmuramoyl-L-alanyl-D-glutamyl-meso-2,6-diaminopimeloyl-D-alanyl-D-alanine. UDP-N-acetylmuramoyl-L-alanyl-D-glutamyl-6-carboxy-L-lysyl-D-alanyl-D-alanine + di-trans,poly-cis-Undecaprenyl phosphate <=> UMP + Undecaprenyl-diphospho-N-acetylmuramoyl-L-alanyl-D-glutamyl-meso-2,6-diaminopimeloyl-D-alanyl-D-alanine (R05630, EC 2.7.8.13). Catalysed by phospho-N-acetylmuramoyl-pentapeptide-transferase: D1345_01250.
Undecaprenyl-diphospho-N-acetylmuramoyl-L-alanyl-D-glutamyl-meso-2,6-diaminopimeloyl-D-alanyl-D-alanine => Undecaprenyl-diphospho-N-acetylmuramoyl-(N-acetylglucosamine)-L-alanyl-D-glutamyl-meso-2,6-diaminopimeloyl-D-alanyl-D-alanine. Undecaprenyl-diphospho-N-acetylmuramoyl-L-alanyl-D-glutamyl-meso-2,6-diaminopimeloyl-D-alanyl-D-alanine + UDP-N-acetyl-alpha-D-glucosamine <=> Undecaprenyl-diphospho-N-acetylmuramoyl-(N-acetylglucosamine)-L-alanyl-D-glutamyl-meso-2,6-diaminopimeloyl-D-alanyl-D-alanine + UDP (R05032, EC 2.4.1.227). Catalysed by UDP-N-acetylglucosamine--N-acetylmuramyl-(pentapeptide) pyrophosphoryl-undecaprenol N-acetylglucosamine transferase: murG.
UDP-N-acetyl-3-(1-carboxyvinyl)-D-glucosamine => UDP-N-acetylmuramate. UDP-N-acetylmuramate + NADP+ <=> UDP-N-acetyl-3-(1-carboxyvinyl)-D-glucosamine + NADPH + H+ (R03192, EC 1.3.1.98). Catalysed by UDP-N-acetylmuramate dehydrogenase: D1345_06705.
D-Alanine <=> D-Alanyl-D-alanine. ATP + 2 D-Alanine <=> ADP + Orthophosphate + D-Alanyl-D-alanine (R01150, EC 6.3.2.4). Catalysed by D-alanine-D-alanine ligase: D1345_01275.
trans,trans-Farnesyl diphosphate => di-trans,poly-cis-Undecaprenyl diphosphate. trans,trans-Farnesyl diphosphate + 8 Isopentenyl diphosphate <=> di-trans,poly-cis-Undecaprenyl diphosphate + 8 Diphosphate (R06447, EC 2.5.1.31). Catalysed by undecaprenyl diphosphate synthase: D1345_07290.
di-trans,poly-cis-Undecaprenyl diphosphate => di-trans,poly-cis-Undecaprenyl phosphate. di-trans,poly-cis-Undecaprenyl diphosphate + H2O <=> di-trans,poly-cis-Undecaprenyl phosphate + Orthophosphate (R05627, EC 3.6.1.27). Catalysed by undecaprenyl-diphosphatase: D1345_19115, D1345_15900; undecaprenyl-diphosphatase: D1345_07130.

Other genes on the map:
mtgA (D1345_16505): monofunctional biosynthetic peptidoglycan transglycosylase [K03814; EC 2.4.99.28]
D1345_19790: penicillin-binding protein 1A [K05366; EC 2.4.99.28, 3.4.16.4]
pbpC (D1345_10085): penicillin-binding protein 1C [K05367; EC 2.4.99.28]
mrdA (D1345_01185): penicillin-binding protein 2 [K05515; EC 3.4.16.4]
D1345_01235: penicillin-binding protein 2 [K03587; EC 3.4.16.4]
D1345_05645: D-alanyl-D-alanine carboxypeptidase [K07258; EC 3.4.16.4]
dacB (D1345_17470): D-alanyl-D-alanine carboxypeptidase/D-alanyl-D-alanine-endopeptidase [K07259; EC 3.4.16.4, 3.4.21.-]

This pathway is Peptidoglycan biosynthesis - Chromobacterium rhizoryzae.
KEGG pathway crz00550
Class: Metabolism > Glycan biosynthesis and metabolism

Peptidoglycan is a macromolecule made of long aminosugar strands cross-linked by short peptides. It forms the cell wall in bacteria surrounding the cytoplasmic membrane. The glycan strands are typically comprised of repeating N-acetylglucosamine (GlcNAc) and N-acetylmuramic acid (MurNAc) disaccharides. Each MurNAc is linked to a peptide of three to five amino acid residues. Disaccharide subunits are first assembled on the cytoplasmic side of the bacterial membrane on a polyisoprenoid anchor (lipid I and II). Polymerization of disaccharide subunits by transglycosylases and cross-linking of glycan strands by transpeptidases occur on the other side of the membrane. Bacterial cell wall biosynthesis inhibitors form a major class of antibiotics.
